Organism: Faecalibacterium prausnitzii A2165, genome GCF_002734145.1 (Clostridia); 3 of 8 orthologous groups of one pathway present.

- PdxB, 4-phosphoerythronate dehydrogenase (COG1052; EC 1.1.1.290): CG447_RS03590 (WP_005932271.1, 320 aa)
  4-phospho-D-erythronate + NAD(+) = (R)-3-hydroxy-2-oxo-4-phosphooxybutanoate + NADH + H(+)
- dxs, Deoxyxylulose-5-phosphate synthase (COG1154; EC 2.2.1.7): CG447_RS01350 (WP_005934168.1, 625 aa)
  D-glyceraldehyde 3-phosphate + pyruvate + H(+) = 1-deoxy-D-xylulose 5-phosphate + CO2
- pdxK, Pyridoxal/pyridoxine/pyridoxamine kinase (COG2240; EC 2.7.1.35): CG447_RS05015 (WP_099357235.1, 278 aa)
  pyridoxal + ATP = pyridoxal 5'-phosphate + ADP + H(+)
Not found in this genome: pdxA (COG1995), pdxJ (COG0854), pdxH (COG0259), SNZ1 (COG0214), SNZ2 (COG0311)

Pathway or system: Pyridoxal phosphate biosynthesis.
